PpGpp biosynthesis in Thalassobacillus cyri

Class: Purine metabolism. Proteins placed by automatic annotation (unreviewed entries).

Sub-pathway: ppGpp from GTP
Step 1 of 2: GTP diphosphokinase (EC 2.7.6.5). Genes: SAMN05421743_11133 (A0A1H4FC89)
  GTP + ATP = guanosine 3'-diphosphate 5'-triphosphate + AMP [RHEA:22088]

Not placed at a step:
Other members. Genes: SAMN05421743_10174 (A0A1H3VL44)
